A KEGG organism pathway
Organism: Brevundimonas subvibrioides (Prokaryotes > Bacteria > Alphaproteobacteria > Brevundimonas)
Projected from a reference pathway through KEGG orthologs, so not all of it need apply to this organism.

## Reactions
3,4-Dihydroxybenzoate => 4-Carboxy-2-hydroxymuconate semialdehyde. 3,4-Dihydroxybenzoate + Oxygen <=> 4-Carboxy-2-hydroxymuconate semialdehyde (R01632, EC 1.13.11.8). Catalysed by protocatechuate 4,5-dioxygenase, alpha chain: Bresu_2115; protocatechuate 4,5-dioxygenase, beta chain: Bresu_2114.
4-Hydroxybenzaldehyde => 4-Hydroxybenzoate. 4-Hydroxybenzaldehyde + NAD+ + H2O <=> 4-Hydroxybenzoate + NADH + H+ (R01293, EC 1.2.1.28). Catalysed by benzaldehyde dehydrogenase (NAD): Bresu_2426.
4-Hydroxyphenylglyoxylate => 4-Hydroxybenzaldehyde. 4-Hydroxyphenylglyoxylate <=> 4-Hydroxybenzaldehyde + CO2 (R02672, EC 4.1.1.7). Catalysed by benzoylformate decarboxylase: Bresu_2123.
alpha-Oxo-benzeneacetic acid => Benzaldehyde. alpha-Oxo-benzeneacetic acid <=> Benzaldehyde + CO2 (R01764, EC 4.1.1.7). Catalysed by benzoylformate decarboxylase: Bresu_2123.
Benzaldehyde => Benzoate. Benzaldehyde + NAD+ + H2O <=> Benzoate + NADH + H+ (R01419, EC 1.2.1.28). Catalysed by benzaldehyde dehydrogenase (NAD): Bresu_2426.
Phenol => 4-Hydroxybenzoate. 4-Hydroxybenzoate <=> Phenol + CO2 (R01238, EC 4.1.1.61). Catalysed by flavin prenyltransferase: Bresu_1327.
Benzamide => Benzoate. Benzamide + H2O <=> Benzoate + Ammonia (R05590, EC 3.5.1.4). Catalysed by amidase: Bresu_2457, Bresu_2437.
Syringic acid => 3-O-Methylgallate. Syringic acid + Tetrahydrofolate <=> 3-O-Methylgallate + 5-Methyltetrahydrofolate (R09270, EC 2.1.1.-). Catalysed by syringate O-demethylase: Bresu_2127.
3-O-Methylgallate => 2-Pyrone-4,6-dicarboxylate. 3-O-Methylgallate + Oxygen <=> 2-Pyrone-4,6-dicarboxylate + Methanol (R04280, EC 1.13.11.8). Catalysed by protocatechuate 4,5-dioxygenase, alpha chain: Bresu_2115; protocatechuate 4,5-dioxygenase, beta chain: Bresu_2114.
2-Pyrone-4,6-dicarboxylate => (1E)-4-Oxobut-1-ene-1,2,4-tricarboxylate. 2-Pyrone-4,6-dicarboxylate + H2O <=> (1E)-4-Oxobut-1-ene-1,2,4-tricarboxylate (R04277, EC 3.1.1.57). Catalysed by 2-pyrone-4,6-dicarboxylate lactonase: Bresu_2121.
Gallate => (1E)-4-Oxobut-1-ene-1,2,4-tricarboxylate. Gallate + Oxygen <=> (1E)-4-Oxobut-1-ene-1,2,4-tricarboxylate (R09565, EC 1.13.11.8). Catalysed by protocatechuate 4,5-dioxygenase, alpha chain: Bresu_2115; protocatechuate 4,5-dioxygenase, beta chain: Bresu_2114.
3-O-Methylgallate => 4-Carboxy-2-hydroxy-6-methoxy-6-oxohexa-2,4-dienoate. 3-O-Methylgallate + Oxygen <=> 4-Carboxy-2-hydroxy-6-methoxy-6-oxohexa-2,4-dienoate (R09272, EC 1.13.11.8). Catalysed by protocatechuate 4,5-dioxygenase, alpha chain: Bresu_2115; protocatechuate 4,5-dioxygenase, beta chain: Bresu_2114.
2-Hydroxy-2-hydropyrone-4,6-dicarboxylate + NAD+ <=> 2-Pyrone-4,6-dicarboxylate + NADH + H+ (R04278, EC 1.1.1.312). Catalysed by 2-hydroxy-4-carboxymuconate semialdehyde hemiacetal dehydrogenase: Bresu_2113.
2-Hydroxy-2-hydropyrone-4,6-dicarboxylate + NADP+ <=> 2-Pyrone-4,6-dicarboxylate + NADPH + H+ (R04279, EC 1.1.1.312). Catalysed by 2-hydroxy-4-carboxymuconate semialdehyde hemiacetal dehydrogenase: Bresu_2113.

The pathway described above: Aminobenzoate degradation - Brevundimonas subvibrioides
KEGG pathway bsb00627
Class: Metabolism > Xenobiotics biodegradation and metabolism
